Organism: Taeniopygia guttata. Proteins placed by automatic annotation (unreviewed entries).

Sub-pathway: 5,6,7,8-tetrahydrofolate from 7,8-dihydrofolate
Step 1 of 1: dihydrofolate reductase (EC 1.5.1.3). Genes: DHFR (H0Z9R7)
  (6S)-5,6,7,8-tetrahydrofolate + NADP(+) = 7,8-dihydrofolate + NADPH + H(+) [RHEA:15009]

Pathway: tetrahydrofolate biosynthesis (cofactor biosynthesis) in Taeniopygia guttata.
